Other types of O-glycan biosynthesis - Glutamicibacter creatinolyticus
KEGG pathway gcr00514
Organism: Glutamicibacter creatinolyticus (Prokaryotes > Bacteria > Actinomycetota > Glutamicibacter)
Genes are placed on KEGG's reference pathway by orthology. The organism may not use every step.
Class: Metabolism > Glycan biosynthesis and metabolism

## Reactions
* Dolichyl phosphate D-mannose + [Protein]-L-serine <=> Dolichyl phosphate + G13027 (R07620, EC 2.4.1.109). Catalysed by dolichyl-phosphate-mannose-protein mannosyltransferase: GcLGCM259_0625.
